Organism: Thioploca ingrica. Proteins placed by automatic annotation (unreviewed entries).

Sub-pathway: L-leucine from 3-methyl-2-oxobutanoate
Step 1 of 4: 2-isopropylmalate synthase (EC 2.3.3.13). Genes: leuA (THII_3897, A0A090AKS6)
  3-methyl-2-oxobutanoate + acetyl-CoA + H2O = (2S)-2-isopropylmalate + CoA + H(+) [RHEA:21524]
Step 2 of 4: 3-isopropylmalate dehydratase (EC 4.2.1.33). Genes: leuD (THII_1030, A0A090AIR9), leuC (THII_1823, A0A090ALT5)
  (2R,3S)-3-isopropylmalate = (2S)-2-isopropylmalate [RHEA:32287]
Step 3 of 4: 3-isopropylmalate dehydrogenase (EC 1.1.1.85). Genes: leuB (THII_1031, A0A090ACA5)
  (2R,3S)-3-isopropylmalate + NAD(+) = 4-methyl-2-oxopentanoate + CO2 + NADH [RHEA:32271]
Step 4 of 4: branched-chain-amino-acid transaminase (EC 2.6.1.42). Genes: ilvE (THII_0104, A0A090BU32)
  L-valine + 2-oxoglutarate = 3-methyl-2-oxobutanoate + L-glutamate [RHEA:24813]
  L-leucine + 2-oxoglutarate = 4-methyl-2-oxopentanoate + L-glutamate [RHEA:18321]
  L-isoleucine + 2-oxoglutarate = (S)-3-methyl-2-oxopentanoate + L-glutamate [RHEA:24801]

Not placed at a step:
Other members. Genes: THII_3562 (A0A090AK21)

Pathway: L-leucine biosynthesis (amino-acid biosynthesis) in Thioploca ingrica.
